MapMan bin: External stimuli response > temperature > heat response > monogalactosyldiacylglycerol lipase (HIL1)
Species: Trochodendron aralioides
Database: MapMan bin assignment (PLAZA 5.0)
Identifier: 26.4.2.2
Parent bin: External stimuli response > temperature > heat response

Genes assigned to this bin (1):
- TAR365G0001
